# Cell division > DNA replication > initiation > GINS DNA replication fork maintenance complex > component PSF1

Organism: Marchantia polymorpha
Source: MapMan bin assignment (MapMan store resource 538)

Genes assigned to this bin (1):
- mapoly0008s0246

Identifier: 13.1.2.5.1
Parent bin: Cell division > DNA replication > initiation > GINS DNA replication fork maintenance complex
